Organism: Streptomyces spinoverrucosus. Proteins placed by automatic annotation (unreviewed entries).

Sub-pathway: cob(II)yrinate a,c-diamide from precorrin-2 (aerobic route)
Step 9 of 10: hydrogenobyrinic acid a,c-diamide synthase (glutamine-hydrolyzing) (EC 6.3.5.9). Genes: cobB (SSP24_19850, A0A4Y3VEV5)
  hydrogenobyrinate + 2 L-glutamine + 2 ATP + 2 H2O = hydrogenobyrinate a,c-diamide + 2 L-glutamate + 2 ADP + 2 phosphate + 2 H(+) [RHEA:12544]

Sub-pathway: adenosylcobalamin from cob(II)yrinate a,c-diamide
Step 2 of 7: corrinoid adenosyltransferase (EC 2.5.1.17). Genes: SSP24_61250 (A0A4Y3VS35)
  2 cob(II)yrinate a,c diamide + reduced [electron-transfer flavoprotein] + 2 ATP = 2 adenosylcob(III)yrinate a,c-diamide + 2 triphosphate + oxidized [electron-transfer flavoprotein] + 3 H(+) [RHEA:11528]
  2 cob(II)alamin + reduced [electron-transfer flavoprotein] + 2 ATP = 2 adenosylcob(III)alamin + 2 triphosphate + oxidized [electron-transfer flavoprotein] + 3 H(+) [RHEA:28671]
Step 5 of 7: adenosylcobinamide-phosphate guanylyltransferase (EC 2.7.7.62); adenosylcobinamide kinase (EC 2.7.1.156). Genes: SSP24_64940 (A0A4Y3VT53)
  adenosylcob(III)inamide phosphate + GTP + H(+) = adenosylcob(III)inamide-GDP + diphosphate [RHEA:22712]
  adenosylcob(III)inamide + GTP = adenosylcob(III)inamide phosphate + GDP + H(+) [RHEA:15765]
  adenosylcob(III)inamide + ATP = adenosylcob(III)inamide phosphate + ADP + H(+) [RHEA:15769]
Step 7 of 7: adenosylcobinamide-GDP ribazoletransferase (EC 2.7.8.26). Genes: cobS (SSP24_64990, A0A4Y3VPJ5)
  alpha-ribazole + adenosylcob(III)inamide-GDP = adenosylcob(III)alamin + GMP + H(+) [RHEA:16049]
  alpha-ribazole 5'-phosphate + adenosylcob(III)inamide-GDP = adenosylcob(III)alamin 5'-phosphate + GMP + H(+) [RHEA:23560]

Not placed at a step:
Other members. Genes: SSP24_05580 (A0A4Y3V994), SSP24_19790 (A0A4Y3VBS1), cobQ (SSP24_19890, A0A4Y3VBS9), SSP24_19800 (A0A4Y3VDG4), cobD (SSP24_19900, A0A4Y3VDH3), SSP24_19840 (A0A4Y3VF38), SSP24_22240 (A0A4Y3VFT0), SSP24_19810 (A0A4Y3VH35), cbiM (SSP24_62990, A0A4Y3VNY1), cbiN (SSP24_63000, A0A4Y3VRI3)

Pathway: adenosylcobalamin biosynthesis (cofactor biosynthesis) in Streptomyces spinoverrucosus.
